Hydrogen sulfide biosynthesis in Thermococcus siculi

Class: Sulfur metabolism. Proteins placed by automatic annotation (unreviewed entries).

Sub-pathway: sulfite from sulfate
Step 1 of 3: sulfate adenylyltransferase (EC 2.7.7.4). Genes: sat (A3L11_02930, A0A2Z2MKR2)
  sulfate + ATP + H(+) = adenosine 5'-phosphosulfate + diphosphate [RHEA:18133]
Step 2 of 3: adenylyl-sulfate kinase (EC 2.7.1.25). Genes: cysC (A3L11_02905, A0A2Z2MWG2)
  adenosine 5'-phosphosulfate + ATP = 3'-phosphoadenylyl sulfate + ADP + H(+) [RHEA:24152]
